# Flavonoid biosynthesis - Tarenaya hassleriana (spider flower)
KEGG pathway thj00941
Organism: Tarenaya hassleriana (spider flower) (Eukaryotes > Plants > Eudicots > Caper family)
The steps and any description are KEGG's general ones. This genome's genes are matched to them by orthology.
Class: Metabolism > Biosynthesis of other secondary metabolites

Flavonoids are a major class of plant secondary metabolites that serves a multitude of functions including pigments and antioxidant activity. Flavonoids are synthesized from phenylpropanoid derivatives by condensation with malonyl-CoA. For example, condensation of p-coumaroyl-CoA (C6-C3) with three malonyl-CoA (C3) molecules results in naringenin chalcone with a diphenylpropane (C6-C3-C6) unit, which is converted to naringenin with the flavone (2-phenylchromen-4-one) backbone by conjugate ring closure. These and further modifications yield a variety of structural forms including chalcones, flavanones, dihyroflavonols, and flavans, anthocyanins, flavones and flavonols, and isoflavonoids.

Flavonoid biosynthesis, naringenin => pelargonidin (module M00138, complete in this genome):
Step 1: Naringenin => Dihydrokaempferol. Naringenin + 2-Oxoglutarate + Oxygen <=> Dihydrokaempferol + Succinate + CO2 (R02444, EC 1.14.11.9). Catalysed by naringenin 3-dioxygenase: 104821327.
Step 2: Dihydrokaempferol => cis-3,4-Leucopelargonidin. cis-3,4-Leucopelargonidin + NADP+ <=> Dihydrokaempferol + NADPH + H+ (R03123, EC 1.1.1.219). Catalysed by bifunctional dihydroflavonol 4-reductase/flavanone 4-reductase: 104801920.
Step 3: cis-3,4-Leucopelargonidin => Pelargonidin. cis-3,4-Leucopelargonidin + 2-Oxoglutarate + Oxygen <=> Pelargonidin + Succinate + CO2 + 2 H2O (R04276, EC 1.14.20.4). Catalysed by anthocyanidin synthase: 104813007.

Flavanone biosynthesis, p-coumaroyl-CoA => liquiritigenin (module M00940, partly present):
Step 1: p-Coumaroyl-CoA => Isoliquiritigenin. p-Coumaroyl-CoA + 3 Malonyl-CoA + NADPH + H+ <=> Isoliquiritigenin + 4 CoA + 3 CO2 + NADP+ + H2O (R06568, EC 2.3.1.170). Catalysed by chalcone synthase: 104801099, 104801109, 104803980, 104822426.
Step 2: Isoliquiritigenin <=> Liquiritigenin (R06556, EC 5.5.1.6). Catalysed by chalcone isomerase: 104816513, 104825165.

Further reactions:
  Naringenin => Eriodictyol. Naringenin + [Reduced NADPH---hemoprotein reductase] + Oxygen <=> Eriodictyol + [Oxidized NADPH---hemoprotein reductase] + H2O (R02442, EC 1.14.14.82). Catalysed by flavonoid 3'-monooxygenase: 104801243.
  Eriodictyol => Taxifolin. Eriodictyol + 2-Oxoglutarate + Oxygen <=> Taxifolin + Succinate + CO2 (R03640, EC 1.14.11.9). Catalysed by naringenin 3-dioxygenase: 104821327.
  Taxifolin => Quercetin. Taxifolin + 2-Oxoglutarate + Oxygen <=> Quercetin + Succinate + CO2 + H2O (R02160, EC 1.14.20.6). Catalysed by flavonol synthase: 104819356.
  Taxifolin => Leucocyanidin. Leucocyanidin + NADP+ <=> Taxifolin + NADPH + H+ (R03636, EC 1.1.1.219). Catalysed by bifunctional dihydroflavonol 4-reductase/flavanone 4-reductase: 104801920.
  Leucocyanidin => Cyanidin. Cyanidin + Succinate + CO2 + 2 H2O <=> Leucocyanidin + 2-Oxoglutarate + Oxygen + H+ (R05036, EC 1.14.20.4). Catalysed by anthocyanidin synthase: 104813007.
  Cyanidin => (-)-Epicatechin. (-)-Epicatechin + 2 NADP+ <=> Cyanidin + 2 NADPH + H+ (R06542, EC 1.3.1.77). Catalysed by anthocyanidin reductase: 104809521.
  Leucocyanidin => Taxifolin. Leucocyanidin + 2-Oxoglutarate + Oxygen <=> Taxifolin + Succinate + CO2 + H2O (R05723, EC 1.14.20.4). Catalysed by anthocyanidin synthase: 104813007.
  Dihydromyricetin => Leucodelphinidin. Leucodelphinidin + NADP+ <=> Dihydromyricetin + NADPH + H+ (R05038, EC 1.1.1.219). Catalysed by bifunctional dihydroflavonol 4-reductase/flavanone 4-reductase: 104801920.
  Leucodelphinidin => Delphinidin. Delphinidin + Succinate + CO2 + 2 H2O <=> Leucodelphinidin + 2-Oxoglutarate + Oxygen + H+ (R05037, EC 1.14.20.4). Catalysed by anthocyanidin synthase: 104813007.
  Delphinidin => (-)-Epigallocatechin. (-)-Epigallocatechin + 2 NADP+ <=> Delphinidin + 2 NADPH + H+ (R06543, EC 1.3.1.77). Catalysed by anthocyanidin reductase: 104809521.
  Dihydromyricetin => Myricetin. Dihydromyricetin + 2-Oxoglutarate + Oxygen <=> Myricetin + Succinate + CO2 + H2O (R06539, EC 1.14.20.6). Catalysed by flavonol synthase: 104819356.
  Eriodictyol => Luteoforol. Luteoforol + NADP+ <=> Eriodictyol + NADPH + H+ (R04901, EC 1.1.1.234). Catalysed by bifunctional dihydroflavonol 4-reductase/flavanone 4-reductase: 104801920.
  Pentahydroxyflavanone => Dihydromyricetin. Pentahydroxyflavanone + 2-Oxoglutarate + Oxygen <=> Dihydromyricetin + Succinate + CO2 (R05039, EC 1.14.11.9). Catalysed by naringenin 3-dioxygenase: 104821327.
  Apigenin => Luteolin. Apigenin + [Reduced NADPH---hemoprotein reductase] + Oxygen <=> Luteolin + [Oxidized NADPH---hemoprotein reductase] + H2O (R06537, EC 1.14.14.82). Catalysed by flavonoid 3'-monooxygenase: 104801243.
  Naringenin => Apiforol. Naringenin + NADPH + H+ <=> Apiforol + NADP+ (R06610, EC 1.1.1.234). Catalysed by bifunctional dihydroflavonol 4-reductase/flavanone 4-reductase: 104801920.
  Dihydrokaempferol => Taxifolin. Dihydrokaempferol + [Reduced NADPH---hemoprotein reductase] + Oxygen <=> Taxifolin + [Oxidized NADPH---hemoprotein reductase] + H2O (R03124, EC 1.14.14.82). Catalysed by flavonoid 3'-monooxygenase: 104801243.
  Dihydrokaempferol => Kaempferol. Dihydrokaempferol + 2-Oxoglutarate + Oxygen <=> Kaempferol + Succinate + CO2 + H2O (R03126, EC 1.14.20.6). Catalysed by flavonol synthase: 104819356.
  Kaempferol => Quercetin. Kaempferol + [Reduced NADPH---hemoprotein reductase] + Oxygen <=> Quercetin + [Oxidized NADPH---hemoprotein reductase] + H2O (R06538, EC 1.14.14.82). Catalysed by flavonoid 3'-monooxygenase: 104801243.
  cis-3,4-Leucopelargonidin => Dihydrokaempferol. cis-3,4-Leucopelargonidin + 2-Oxoglutarate + Oxygen <=> Dihydrokaempferol + Succinate + CO2 + H2O (R06540, EC 1.14.20.4). Catalysed by anthocyanidin synthase: 104813007.
  Pelargonidin => (-)-Epiafzelechin. (-)-Epiafzelechin + 2 NADP+ <=> Pelargonidin + 2 NADPH + H+ (R06541, EC 1.3.1.77). Catalysed by anthocyanidin reductase: 104809521.
  p-Coumaroyl-CoA => Naringenin chalcone. p-Coumaroyl-CoA + 3 Malonyl-CoA <=> Naringenin chalcone + 4 CoA + 3 CO2 (R01613, EC 2.3.1.74). Catalysed by chalcone synthase: 104801099, 104801109, 104803980, 104822426.
  Naringenin chalcone => Naringenin. Naringenin <=> Naringenin chalcone (R02446, EC 5.5.1.6). Catalysed by chalcone isomerase: 104816513, 104825165.
  p-Coumaroyl-CoA => 4-Coumaroylshikimate. p-Coumaroyl-CoA + Shikimate <=> CoA + 4-Coumaroylshikimate (R02416, EC 2.3.1.133). Catalysed by shikimate O-hydroxycinnamoyltransferase: 104804487, 104809269, 104809270, 104812535, 104814627, 104817818, 104819144, 104819970.
  4-Coumaroylshikimate => 5-O-Caffeoylshikimic acid. 4-Coumaroylshikimate + [Reduced NADPH---hemoprotein reductase] + Oxygen <=> 5-O-Caffeoylshikimic acid + [Oxidized NADPH---hemoprotein reductase] + H2O (R06582, EC 1.14.14.96). Catalysed by 5-O-(4-coumaroyl)-D-quinate 3'-monooxygenase: 104803227.
  5-O-Caffeoylshikimic acid => Caffeoyl-CoA. 5-O-Caffeoylshikimic acid + CoA <=> Caffeoyl-CoA + Shikimate (R07433, EC 2.3.1.133). Catalysed by shikimate O-hydroxycinnamoyltransferase: 104804487, 104809269, 104809270, 104812535, 104814627, 104817818, 104819144, 104819970.
  Caffeoyl-CoA => Feruloyl-CoA. S-Adenosyl-L-methionine + Caffeoyl-CoA <=> S-Adenosyl-L-homocysteine + Feruloyl-CoA (R01942, EC 2.1.1.104). Catalysed by caffeoyl-CoA O-methyltransferase: 104804378, 104807886, 104811735, 104819570, 104825058.
  Feruloyl-CoA => Homoeriodictyol chalcone. Feruloyl-CoA + 3 Malonyl-CoA <=> Homoeriodictyol chalcone + 4 CoA + 3 CO2 (R07989, EC 2.3.1.74). Catalysed by chalcone synthase: 104801099, 104801109, 104803980, 104822426.
  Caffeoyl-CoA => Eriodictyol chalcone. Caffeoyl-CoA + 3 Malonyl-CoA <=> Eriodictyol chalcone + 4 CoA + 3 CO2 (R07988, EC 2.3.1.74). Catalysed by chalcone synthase: 104801099, 104801109, 104803980, 104822426.
  p-Coumaroyl-CoA => p-Coumaroyl quinic acid. p-Coumaroyl-CoA + Quinate <=> CoA + p-Coumaroyl quinic acid (R07432, EC 2.3.1.133). Catalysed by shikimate O-hydroxycinnamoyltransferase: 104804487, 104809269, 104809270, 104812535, 104814627, 104817818, 104819144, 104819970.
  p-Coumaroyl quinic acid => Chlorogenate. p-Coumaroyl quinic acid + [Reduced NADPH---hemoprotein reductase] + Oxygen <=> Chlorogenate + [Oxidized NADPH---hemoprotein reductase] + H2O (R04342, EC 1.14.14.96). Catalysed by 5-O-(4-coumaroyl)-D-quinate 3'-monooxygenase: 104803227.
  Chlorogenate => Caffeoyl-CoA. Caffeoyl-CoA + Quinate <=> CoA + Chlorogenate (R01945, EC 2.3.1.133). Catalysed by shikimate O-hydroxycinnamoyltransferase: 104804487, 104809269, 104809270, 104812535, 104814627, 104817818, 104819144, 104819970.
  Dihydro-4-coumaroyl-CoA => Phloretin. Dihydro-4-coumaroyl-CoA + 3 Malonyl-CoA <=> Phloretin + 4 CoA + 3 CO2 (R12117, EC 2.3.1.74). Catalysed by chalcone synthase: 104801099, 104801109, 104803980, 104822426.
  Butein <=> Butin (R07995, EC 5.5.1.6). Catalysed by chalcone isomerase: 104816513, 104825165.
  Butin => Fustin. Butin + 2-Oxoglutarate + Oxygen <=> Fustin + Succinate + CO2 (R07997, EC 1.14.11.9). Catalysed by naringenin 3-dioxygenase: 104821327.
  Fustin => Fisetinidol-4beta-ol. Fisetinidol-4beta-ol + NADP+ <=> Fustin + NADPH + H+ (R07999, EC 1.1.1.219). Catalysed by bifunctional dihydroflavonol 4-reductase/flavanone 4-reductase: 104801920.
  Liquiritigenin => Garbanzol. Liquiritigenin + 2-Oxoglutarate + Oxygen <=> Garbanzol + Succinate + CO2 (R07996, EC 1.14.11.9). Catalysed by naringenin 3-dioxygenase: 104821327.
  Garbanzol => 5-Deoxyleucopelargonidin. 5-Deoxyleucopelargonidin + NADP+ <=> Garbanzol + NADPH + H+ (R07998, EC 1.1.1.219). Catalysed by bifunctional dihydroflavonol 4-reductase/flavanone 4-reductase: 104801920.
  Garbanzol => Fustin. Garbanzol + [Reduced NADPH---hemoprotein reductase] + Oxygen <=> Fustin + [Oxidized NADPH---hemoprotein reductase] + H2O (R08032, EC 1.14.14.82). Catalysed by flavonoid 3'-monooxygenase: 104801243.
  Liquiritigenin => Butin. Liquiritigenin + [Reduced NADPH---hemoprotein reductase] + Oxygen <=> Butin + [Oxidized NADPH---hemoprotein reductase] + H2O (R08002, EC 1.14.14.82). Catalysed by flavonoid 3'-monooxygenase: 104801243.
  Cinnamoyl-CoA => Pinocembrin chalcone. Cinnamoyl-CoA + 3 Malonyl-CoA <=> Pinocembrin chalcone + 4 CoA + 3 CO2 (R07987, EC 2.3.1.74). Catalysed by chalcone synthase: 104801099, 104801109, 104803980, 104822426.
  Pinocembrin chalcone <=> Pinocembrin (R07990, EC 5.5.1.6). Catalysed by chalcone isomerase: 104816513, 104825165.
  Pinocembrin => Pinobanksin. Pinocembrin + 2-Oxoglutarate + Oxygen <=> Pinobanksin + Succinate + CO2 (R07993, EC 1.14.11.9). Catalysed by naringenin 3-dioxygenase: 104821327.
  Pinobanksin => Galangin. Pinobanksin + 2-Oxoglutarate + Oxygen <=> Galangin + Succinate + CO2 + H2O (R08082, EC 1.14.20.6). Catalysed by flavonol synthase: 104819356.
  Cinnamoyl-CoA => p-Coumaroyl-CoA. Cinnamoyl-CoA + [Reduced NADPH---hemoprotein reductase] + Oxygen <=> p-Coumaroyl-CoA + [Oxidized NADPH---hemoprotein reductase] + H2O (R08815, EC 1.14.14.91). Catalysed by trans-cinnamate 4-monooxygenase: 104800793, 104808912, 104815827.

Compounds on the reference map, across all species:
p-Coumaroyl-CoA; Caffeoyl-CoA; Quercetin; Feruloyl-CoA; Naringenin; Cinnamoyl-CoA; Phloretin; Chlorogenate; Dihydrokaempferol; Fustin; Vitexin; Apigenin; Luteolin; Phlorizin; Taxifolin; Hesperetin; Dihydromyricetin; 4-Coumaroylshikimate; cis-3,4-Leucopelargonidin; Isosakuranetin; Eriodictyol; Kaempferol; Pelargonidin; Cyanidin; Leucocyanidin; Luteoforol; Delphinidin; Leucodelphinidin; Pentahydroxyflavanone; Naringenin chalcone; (+)-Catechin; Butein; Isoliquiritigenin; Naringenin 7-O-beta-D-glucoside; Afzelechin; Butin; (-)-Epicatechin; Fisetinidol-4beta-ol; Garbanzol; Homoeriodictyol; Liquiritigenin; Naringin; Neohesperidin; Pinobanksin; Pinocembrin; Sakuranetin; Chrysin; Galangin; Myricetin; Tricetin; 5-O-Caffeoylshikimic acid; 7,4'-Dihydroxyflavone; Apiforol; (+)-Gallocatechin; (-)-Epiafzelechin; (-)-Epigallocatechin; p-Coumaroyl quinic acid; Eriodictyol chalcone; Pinocembrin chalcone; Homoeriodictyol chalcone; Phlorizin chalcone; 2',4,4',6'-Tetrahydroxychalcone 4'-O-glucoside; 2',3,4,4',6'-Peptahydroxychalcone 4'-O-glucoside; Aureusidin 6-O-glucoside; Bracteatin 6-O-glucoside; 5-Deoxyleucopelargonidin; Desmethylxanthohumol; Xanthohumol; Pinobanksin 3-O-acetate; Pinostrobin; Hesperetin 7-O-glucoside; 8-C-Glucosylnaringenin; Dihydro-4-coumaroyl-CoA; 4-O-Methylxanthohumol

Modules complete in this genome:
  Flavanone biosynthesis, phenylalanine => naringenin (M00137)
  Flavonoid biosynthesis, naringenin => pelargonidin (M00138)

Related pathways:
  Phenylpropanoid biosynthesis; Anthocyanin biosynthesis; Flavone and flavonol biosynthesis
